Reactions with no subsystem in Cutaneotrichosporon curvatum (part 2 of 4)
Subsystem of 2019_24_04_Crypto_atp_model (nhungpham1707/Cutaneo_GEM), a genome-scale metabolic model of Cutaneotrichosporon curvatum. It holds 812 reactions and 434 genes.

197. homocysteine S-methyltransferase
   L-homocysteine + S-adenosyl-L-methionine => L-methionine + S-adenosyl-L-homocysteine + H+  ([cytoplasm])
   Genes: g7088.t1

198. O-acetylhomoserine (thiol)-lyase
   methanethiol + O-acetyl-L-homoserine => acetate + L-methionine + H+  ([cytoplasm])
   Genes: g3844.t1

199. O-acetylhomoserine (thiol)-lyase
   hydrogen sulfide + O-acetyl-L-homoserine => acetate + L-homocysteine + H+  ([cytoplasm])
   Genes: g3844.t1

200. malate synthase
   acetyl-CoA + glyoxylate + H2O => (S)-malate + CoA + H+  ([cytoplasm])
   Genes: g1643.t1

201. fumarase
   fumarate + H2O <=> (S)-malate  ([cytoplasm])
   Genes: g5273.t1

202. N-acetylglucosamine-6-phosphate synthase
   acetyl-CoA + alpha-D-glucosamine 6-phosphate <=> CoA + N-acetyl-D-glucosamine 6-phosphate + H+  ([cytoplasm])
   Genes: g1494.t1

203. NatC acetylation
   acetyl-CoA + protein with N-terminal(Met-Glu) <=> CoA + acetylated protein with terminal(Met-Glu)  ([cytoplasm])
   Genes: g6996.t1 and g5670.t1

204. NatC acetylation
   acetyl-CoA + protein with N-terminal(Met-Ile) <=> CoA + acetylated protein with terminal(Met-Ile)  ([cytoplasm])
   Genes: g6996.t1 and g5670.t1

205. NatC acetylation
   acetyl-CoA + protein with N-terminal(Met-Leu) <=> CoA + acetylated protein with terminal(Met-Leu)  ([cytoplasm])
   Genes: g6996.t1 and g5670.t1

206. NatC acetylation
   acetyl-CoA + protein with N-terminal(Met-Trp) <=> CoA + acetylated protein with terminal(Met-Trp)  ([cytoplasm])
   Genes: g6996.t1 and g5670.t1

207. NatC acetylation
   acetyl-CoA + protein with N-terminal(Met-Phe) <=> CoA + acetylated protein with terminal(Met-Phe)  ([cytoplasm])
   Genes: g6996.t1 and g5670.t1

208. serine O-acetyltransferase
   acetyl-CoA + L-serine => CoA + O-acetyl-L-serine  ([cytoplasm])

209. spermidine acetyltransferase
   acetyl-CoA + spermidine => CoA + N(1)-acetylspermidine + H+  ([cytoplasm])

210. isocitrate dehydrogenase (NADP)
   isocitrate(3-) + NADP(+) => 2-oxoglutarate + CO2 + NADPH  ([cytoplasm])
   Genes: g4275.t1

211. glutamate synthase (NADH2)
   2-oxoglutarate + L-glutamine + NADH + H+ => 2 L-glutamate + NAD  ([cytoplasm])
   Genes: g6131.t1

212. glutamate decarboxylase
   L-glutamate + H+ => CO2 + gamma-aminobutyrate  ([cytoplasm])
   Genes: g6315.t1

213. glutamate dehydrogenase (NAD)
   L-glutamate + NAD + H2O => 2-oxoglutarate + ammonium + NADH + H+  ([cytoplasm])
   Genes: g6796.t1

214. isoleucine transaminase
   2-oxoglutarate + L-isoleucine <=> (S)-3-methyl-2-oxopentanoate + L-glutamate  ([cytoplasm])
   Genes: g6364.t1

215. 3-methyl-2-oxopentanoate decarboxylase
   (S)-3-methyl-2-oxopentanoate + H+ => 2-methylbutanal + CO2  ([cytoplasm])
   Genes: g2852.t1 or g3252.t1 or g175.t1

216. aldehyde dehydrogenase (2-methylbutanol, NAD)
   2-methylbutanal + NADH + H+ => 2-methylbutanol + NAD + H2O  ([cytoplasm])
   Genes: g3968.t1 or g332.t1 or g6352.t1 or g6454.t1 or g2509.t1 or g7069.t1 or g5513.t1

217. aldehyde dehydrogenase (2-methylbutanol, NADP)
   2-methylbutanal + NADPH + H+ => 2-methylbutanol + NADP(+)  ([cytoplasm])
   Genes: g6454.t1 or g1143.t1 or g5680.t1 or g7147.t1 or g6352.t1 or g2509.t1 or g7069.t1 or g5310.t1 or g6921.t1 or g5513.t1 or g4873.t1 or g7069.t1 or g7384.t1 or g6921.t1 or g6921.t1 or g1701.t1 or g7147.t1 or g3545.t1 or g5196.t1 or g7147.t1 or g3624.t1 or g5850.t1 or g2159.t1 or g7151.t1 or g4545.t1 or g5196.t1

218. L-allo-threonine dehydrogenase
   L-allothreonine + NADP(+) <=> L-2-amino-3-oxobutanoate + NADPH + H+  ([cytoplasm])
   Genes: g2360.t1

219. glycine C-acetyltransferase
   CoA + L-2-amino-3-oxobutanoate => acetyl-CoA + L-glycine  ([cytoplasm])

220. phosphoribosylglycinamidine synthetase
   5-phosphoribosylamine + ATP + L-glycine <=> ADP + 5-phospho-ribosyl-glycineamide + phosphate + H+  ([cytoplasm])
   Genes: g2887.t1

221. L-2-amino-3-oxobutanoate decarboxylation (spontaneous)
   L-2-amino-3-oxobutanoate + H+ => aminoacetone + CO2  ([cytoplasm])

222. Aminoacetone:oxygen oxidoreductase(deaminating)(flavin-containing)
   aminoacetone + oxygen + H2O => ammonium + hydrogen peroxide + methylglyoxal  ([cytoplasm])

223. L-serine dehydrogenase
   L-serine + NADP(+) <=> L-alpha-formylglycine + NADPH + H+  ([cytoplasm])
   Genes: g2360.t1

224. methylenetetrahydrofolate dehydrogenase (NADP)
   5,10-methylenetetrahydrofolate(2-) + NADP(+) <=> 5,10-methenyl-THF + NADPH + H+  ([cytoplasm])
   Genes: g4612.t1 or g3353.t1

225. NADP phosphatase
   NADP(+) + H2O => NAD + phosphate  ([cytoplasm])

226. sirohydrochlorin dehydrogenase
   NADP(+) + precorrin-2 => NADPH + sirohydrochlorin + H+  ([cytoplasm])
   Genes: g5913.t1

227. sirohydrochlorin ferrochetalase
   iron(2+) + sirohydrochlorin => siroheme + 3 H+  ([cytoplasm])
   Genes: g5913.t1

228. succinate-semialdehyde dehydrogenase (NADP)
   NADP(+) + succinic semialdehyde + H2O => NADPH + succinate + 2 H+  ([cytoplasm])
   Genes: g7297.t1

229. sulfite reductase (NADPH2)
   hydrogen sulfide + 3 NADP(+) + 3 H2O <=> 3 NADPH + sulphite + 5 H+  ([cytoplasm])
   Genes: g5695.t1 or g5809.t1

230. glutamine synthetase
   ammonium + ATP + L-glutamate => ADP + L-glutamine + phosphate + H+  ([cytoplasm])
   Genes: g3832.t1

231. anthranilate synthase
   chorismate(2-) + L-glutamine => anthranilate + L-glutamate + pyruvate + H+  ([cytoplasm])
   Genes: g1448.t1 and g6382.t1

232. anthranilate phosphoribosyltransferase
   PRPP + anthranilate => pyrophosphate + N-(5-phospho-beta-D-ribosyl)anthranilate  ([cytoplasm])
   Genes: g668.t1

233. phosphoribosylanthranilate isomerase
   N-(5-phospho-beta-D-ribosyl)anthranilate => 1-(2-carboxyphenylamino)-1-deoxy-D-ribulose 5-phosphate  ([cytoplasm])
   Genes: g6382.t1

234. indole-3-glycerol-phosphate synthase
   1-(2-carboxyphenylamino)-1-deoxy-D-ribulose 5-phosphate + H+ => 1-C-(indol-3-yl)glycerol 3-phosphate + CO2 + H2O  ([cytoplasm])
   Genes: g6382.t1

235. tryptophan synthase (indoleglycerol phosphate)
   1-C-(indol-3-yl)glycerol 3-phosphate + L-serine => glyceraldehyde 3-phosphate + L-tryptophan + H2O  ([cytoplasm])
   Genes: g1235.t1

236. L-tryptophan:oxygen 2,3-oxidoreductase (decyclizing)
   L-tryptophan + oxygen => N-formyl-L-kynurenine  ([cytoplasm])
   Genes: g291.t1

237. N-formyl-L-kynurenine amidohydrolase
   N-formyl-L-kynurenine + H2O => formate + L-kynurenine + H+  ([cytoplasm])
   Genes: g1043.t1

238. kynureninase
   L-kynurenine + H2O => anthranilate + L-alanine + H+  ([cytoplasm])
   Genes: g789.t1

239. 8-amino-7-oxononanoate synthase
   L-alanine + pimeloyl-CoA <=> 8-amino-7-oxononanoate + CO2 + CoA + 4 H+  ([cytoplasm])

240. alanine glyoxylate aminotransferase
   glyoxylate + L-alanine => L-glycine + pyruvate  ([cytoplasm])
   Genes: g3058.t1

241. g-glutamyltransferase
   glutathione + L-alanine => L-cysteinylglycine + L-gamma-glutamyl-L-alanine  ([cytoplasm])
   Genes: g5186.t1

242. kynurenine 3-monooxygenase
   L-kynurenine + NADPH + oxygen + H+ => 3-hydroxy-L-kynurenine + NADP(+) + H2O  ([cytoplasm])
   Genes: g134.t1

243. 3-hydroxy-L-kynurenine hydrolase
   3-hydroxy-L-kynurenine + H2O => 3-hydroxyanthranilate + L-alanine  ([cytoplasm])
   Genes: g789.t1

244. 3-hydroxyanthranilate 3,4-dioxygenase
   3-hydroxyanthranilate + oxygen => 2-amino-3-(3-oxoprop-1-enyl)but-2-enedioate + H+  ([cytoplasm])
   Genes: g4061.t1

245. quinolinate synthase
   2-amino-3-(3-oxoprop-1-enyl)but-2-enedioate => quinolinate(2-) + H+ + H2O  ([cytoplasm])

246. nicotinate-nucleotide diphosphorylase (carboxylating)
   PRPP + quinolinate(2-) + 2 H+ => CO2 + pyrophosphate + nicotinic acid D-ribonucleotide  ([cytoplasm])
   Genes: g914.t1

247. tryptophan transaminase
   2-oxoglutarate + L-tryptophan <=> indole-3-pyruvate + L-glutamate  ([cytoplasm])
   Genes: g7006.t1 or g6741.t1

248. indole-3-pyruvate decarboxylase
   indole-3-pyruvate + H+ <=> CO2 + indol-3-ylacetaldehyde  ([cytoplasm])
   Genes: g2852.t1 or g3252.t1 or g175.t1

249. aldehyde dehydrogenase (tryptophol, NAD)
   indol-3-ylacetaldehyde + NADH + H+ => NAD + tryptophol + H2O  ([cytoplasm])
   Genes: g3968.t1 or g332.t1 or g6352.t1 or g6454.t1 or g2509.t1 or g7069.t1 or g5513.t1

250. histidinol-phosphate transaminase
   3-(imidazol-4-yl)-2-oxopropyl dihydrogen phosphate + L-glutamate => 2-oxoglutarate + L-histidinol phosphate  ([cytoplasm])
   Genes: g2364.t1

251. L-erythro-4-hydroxyglutamate:2-oxoglutarate aminotransferase
   2-oxoglutarate + erythro-4-hydroxy-L-glutamic acid => 4-hydroxy-2-oxoglutarate(2-) + L-glutamate  ([cytoplasm])
   Genes: g6014.t1

252. leucine transaminase
   2-oxoglutarate + L-leucine <=> 4-methyl-2-oxopentanoate + L-glutamate  ([cytoplasm])
   Genes: g6364.t1

253. 4-methyl-2-oxopentanoate decarboxylase
   4-methyl-2-oxopentanoate + H+ => 3-methylbutanal + CO2  ([cytoplasm])
   Genes: g3252.t1 or g175.t1

254. aldehyde dehydrogenase (isoamyl alcohol, NAD)
   3-methylbutanal + NADH + H+ => isoamylol + NAD + H2O  ([cytoplasm])
   Genes: g3968.t1 or g332.t1 or g6352.t1 or g6454.t1 or g2509.t1 or g7069.t1 or g5513.t1

255. aldehyde dehydrogenase (isoamyl alcohol, NADP)
   3-methylbutanal + NADPH + H+ => isoamylol + NADP(+) + H2O  ([cytoplasm])
   Genes: g2509.t1 or g6352.t1 or g6454.t1 or g7069.t1 or g5513.t1

256. phenylalanine transaminase
   2-oxoglutarate + L-phenylalanine <=> keto-phenylpyruvate + L-glutamate  ([cytoplasm])
   Genes: g7006.t1 or g6741.t1

257. phenylpyruvate decarboxylase
   keto-phenylpyruvate + H+ => CO2 + phenylacetaldehyde  ([cytoplasm])
   Genes: g2852.t1 or g3252.t1 or g175.t1

258. aldehyde dehydrogenase (2-phenylethanol, NAD)
   NADH + phenylacetaldehyde + H+ => 2-phenylethanol + NAD + H2O  ([cytoplasm])
   Genes: g3968.t1 or g332.t1 or g6352.t1 or g6454.t1 or g2509.t1 or g7069.t1 or g5513.t1

259. aldehyde dehydrogenase (2-phenylethanol, NADP)
   NADPH + phenylacetaldehyde + H+ => 2-phenylethanol + NADP(+) + H2O  ([cytoplasm])
   Genes: g2509.t1 or g6352.t1 or g6454.t1 or g7069.t1 or g5513.t1

260. aldehyde dehydrogenase (phenylacetaldehyde, NAD)
   NAD + phenylacetaldehyde + H2O => NADH + phenylacetic acid + H+  ([cytoplasm])
   Genes: g5251.t1

261. phosphoserine transaminase
   3-phospho-hydroxypyruvate + L-glutamate => 2-oxoglutarate + 3-phospho-serine  ([cytoplasm])
   Genes: g6687.t1

262. ornithine transaminase
   2-oxoglutarate + ornithine => L-glutamate + L-glutamic 5-semialdehyde  ([cytoplasm])
   Genes: g1956.t1

263. tyrosine transaminase
   3-(4-hydroxyphenyl)pyruvate + L-glutamate => 2-oxoglutarate + L-tyrosine  ([cytoplasm])
   Genes: g7006.t1 or g6741.t1

264. taurine dioxygenase
   2-oxoglutarate + oxygen + taurine => aminoacetaldehyde + CO2 + succinate + sulphite + H+  ([cytoplasm])
   Genes: g5598.t1

265. valine transaminase
   2-oxoglutarate + L-valine <=> 3-methyl-2-oxobutanoate + L-glutamate  ([cytoplasm])
   Genes: g6364.t1

266. 3-methyl-2-oxobutanoate decarboxylase
   3-methyl-2-oxobutanoate + H+ => CO2 + isobutyraldehyde  ([cytoplasm])
   Genes: g2852.t1

267. aldehyde dehydrogenase (isobutyl alcohol, NAD)
   isobutyraldehyde + NADH + H+ => isobutanol + NAD + H2O  ([cytoplasm])
   Genes: g3968.t1 or g332.t1 or g6352.t1 or g6454.t1 or g2509.t1 or g7069.t1 or g5513.t1

268. aldehyde dehydrogenase (isobutyl alcohol, NADP)
   isobutyraldehyde + NADPH + H+ => isobutanol + NADP(+) + H2O  ([cytoplasm])
   Genes: g2509.t1 or g6352.t1 or g6454.t1 or g7069.t1 or g5513.t1

269. histidinol-phosphatase
   L-histidinol phosphate + H2O => L-histidinol + phosphate  ([cytoplasm])
   Genes: g3332.t1

270. histidinol dehydrogenase
   L-histidinol + 2 NAD + H2O => L-histidine + 2 NADH + 3 H+  ([cytoplasm])
   Genes: g5632.t1

271. hnRNP arginine N-methyltransferase
   L-histidine + S-adenosyl-L-methionine => N(pros)-methyl-L-histidine + S-adenosyl-L-homocysteine + H+  ([cytoplasm])
   Genes: g1585.t1

272. asparagine synthase (glutamine-hydrolysing)
   ATP + L-aspartate + L-glutamine + H2O => AMP + pyrophosphate + L-asparagine + L-glutamate + H+  ([cytoplasm])
   Genes: g6125.t1

273. carbamoyl-phosphate synthase (glutamine-hydrolysing)
   2 ATP + bicarbonate + L-glutamine + H2O => 2 ADP + carbamoyl phosphate + L-glutamate + phosphate + 2 H+  ([cytoplasm])
   Genes: (g7515.t1 or g5783.t1) and (g5086.t1 or g5783.t1)

274. aspartate carbamoyltransferase
   carbamoyl phosphate + L-aspartate => N-carbamoyl-L-aspartate + phosphate + H+  ([cytoplasm])
   Genes: g5783.t1

275. dihydroorotase
   (S)-dihydroorotate + H2O <=> N-carbamoyl-L-aspartate + H+  ([cytoplasm])
   Genes: g2793.t1

276. ornithine carbamoyltransferase
   carbamoyl phosphate + ornithine => L-citrulline + phosphate + H+  ([cytoplasm])
   Genes: g2799.t1

277. argininosuccinate synthase
   ATP + L-aspartate + L-citrulline <=> (N(omega)-L-arginino)succinic acid + AMP + pyrophosphate + H+  ([cytoplasm])
   Genes: g7117.t1

278. argininosuccinate lyase
   (N(omega)-L-arginino)succinic acid <=> fumarate + L-arginine  ([cytoplasm])
   Genes: g2401.t1

279. arginase
   L-arginine + H2O => ornithine + urea  ([cytoplasm])
   Genes: g2242.t1

280. ornithine decarboxylase
   ornithine + H+ => CO2 + putrescine  ([cytoplasm])
   Genes: g2330.t1

281. urea carboxylase
   ATP + bicarbonate + urea <=> ADP + phosphate + urea-1-carboxylic acid + H+  ([cytoplasm])
   Genes: g179.t1

282. allophanate hydrolase
   urea-1-carboxylic acid + 3 H+ + H2O => 2 ammonium + 2 CO2  ([cytoplasm])
   Genes: g179.t1

283. Fumarate dependent DHORD
   (S)-dihydroorotate + fumarate => orotate + succinate  ([cytoplasm])
   Genes: g4783.t1

284. orotate phosphoribosyltransferase
   pyrophosphate + orotidine 5'-(dihydrogen phosphate) <=> PRPP + orotate  ([cytoplasm])
   Genes: g719.t1

285. ATP phosphoribosyltransferase
   PRPP + ATP => 5-phosphoribosyl-ATP + pyrophosphate  ([cytoplasm])
   Genes: g203.t1

286. phosphoribosyl-ATP pyrophosphatase
   5-phosphoribosyl-ATP + H2O => 1-(5-phosphoribosyl)-5'-AMP + pyrophosphate + H+  ([cytoplasm])
   Genes: g5632.t1

287. phosphoribosyl-AMP cyclohydrolase
   1-(5-phosphoribosyl)-5'-AMP + H2O => 1-(5-phospho-D-ribosyl)-5-[(5-phospho-D-ribosylamino)methylideneamino]imidazole-4-carboxamide  ([cytoplasm])
   Genes: g5632.t1

288. 1-(5-phosphoribosyl)-5-[(5-phosphoribosylamino)methylideneamino)imidazole-4-carboxamide isomerase
   1-(5-phospho-D-ribosyl)-5-[(5-phospho-D-ribosylamino)methylideneamino]imidazole-4-carboxamide => 5-[(5-phospho-1-deoxy-D-ribulos-1-ylamino)methylideneamino]-1-(5-phospho-D-ribosyl)imidazole-4-carboxamide  ([cytoplasm])
   Genes: g3292.t1

289. Imidazole-glycerol-3-phosphate synthase
   5-[(5-phospho-1-deoxy-D-ribulos-1-ylamino)methylideneamino]-1-(5-phospho-D-ribosyl)imidazole-4-carboxamide + L-glutamine => AICAR + D-erythro-1-(imidazol-4-yl)glycerol 3-phosphate + L-glutamate + H+  ([cytoplasm])
   Genes: g1317.t1

290. imidazoleglycerol-phosphate dehydratase
   D-erythro-1-(imidazol-4-yl)glycerol 3-phosphate => 3-(imidazol-4-yl)-2-oxopropyl dihydrogen phosphate + H2O  ([cytoplasm])
   Genes: g1326.t1

291. phosphoribosylpyrophosphate amidotransferase
   PRPP + L-glutamine + H2O => 5-phosphoribosylamine + pyrophosphate + L-glutamate  ([cytoplasm])
   Genes: g3163.t1

292. guanine phosphoribosyltransferase
   PRPP + guanine <=> pyrophosphate + GMP  ([cytoplasm])
   Genes: g5566.t1

293. 5'-nucleotidase (GMP)
   GMP + H2O => guanosine + phosphate  ([cytoplasm])

294. gnnuc
   guanosine + H2O => D-ribose + guanine  ([cytoplasm])
   Genes: g322.t1

295. guanosine kinase
   ATP + guanosine => ADP + GMP + H+  ([cytoplasm])

296. guanylate kinase
   ATP + GMP <=> ADP + GDP  ([cytoplasm])
   Genes: g6293.t1

297. guanylate kinase (GMP:dATP)
   dATP + GMP <=> dADP + GDP  ([cytoplasm])
   Genes: g6293.t1

298. deoxyadenylate kinase
   ATP + dAMP <=> ADP + dADP  ([cytoplasm])

299. nucleoside diphosphate kinase
   ATP + dADP <=> ADP + dATP  ([cytoplasm])
   Genes: g3281.t1

300. ribonucleotide reductase
   ADP + TRX1 <=> dADP + YLR043C disulphide + H2O  ([cytoplasm])
   Genes: (g3457.t1 or g1698.t1) and g6971.t1

301. thioredoxin reductase (NADPH)
   NADPH + YLR043C disulphide + H+ => NADP(+) + TRX1  ([cytoplasm])
   Genes: g2589.t1 and g6971.t1

302. hydrogen peroxide reductase (thioredoxin)
   hydrogen peroxide + TRX1 => YLR043C disulphide + 2 H2O  ([cytoplasm])
   Genes: g3976.t1 and g6971.t1

303. ribonucleotide reductase
   CDP + TRX1 <=> dCDP + YLR043C disulphide + H2O  ([cytoplasm])
   Genes: (g3457.t1 or g1698.t1) and g6971.t1

304. cytidylate kinase (dCMP)
   ATP + dCMP <=> ADP + dCDP  ([cytoplasm])

305. nucleoside diphosphate kinase
   ATP + dCDP <=> ADP + dCTP  ([cytoplasm])
   Genes: g3281.t1

306. dCTP deaminase
   dCTP + H+ + H2O => ammonium + dUTP  ([cytoplasm])
   Genes: g2867.t1

307. ribonucleotide reductase
   GDP + TRX1 <=> dGDP + YLR043C disulphide + H2O  ([cytoplasm])
   Genes: (g3457.t1 or g1698.t1) and g6971.t1

308. deoxyguanylate kinase (dGMP:ATP)
   ATP + dGMP <=> ADP + dGDP  ([cytoplasm])
   Genes: g6293.t1

309. nucleoside-diphosphatase (dGDP)
   dGDP + H2O => dGMP + phosphate + H+  ([cytoplasm])

310. 5'-nucleotidase (dGMP)
   dGMP + H2O => 2'-deoxyguanosine + phosphate  ([cytoplasm])

311. DNA_synthesis
   3.372 ATP + 0.203 dAMP + 0.297 dCMP + 0.297 dGMP + 0.203 dTMP + 3.372 H2O => 3.372 ADP + 3.372 phosphate + 3.372 H+ + DNA  ([cytoplasm])

312. nucleoside diphosphate kinase
   ATP + dGDP <=> ADP + dGTP  ([cytoplasm])
   Genes: g3281.t1

313. nucleoside-triphosphatase (dGTP)
   dGTP + H2O => dGDP + phosphate + H+  ([cytoplasm])

314. ribonucleotide reductase
   TRX1 + TDP <=> dTDP + YLR043C disulphide + H2O  ([cytoplasm])
   Genes: (g3457.t1 or g1698.t1) and g6971.t1

315. dTMP kinase
   ATP + dTMP <=> ADP + dTDP  ([cytoplasm])
   Genes: g3698.t1

316. nucleoside diphosphate kinase
   ATP + dTDP <=> ADP + dTTP  ([cytoplasm])
   Genes: g3281.t1

317. phosphoadenylyl-sulfate reductase (thioredoxin)
   3'-phospho-5'-adenylyl sulfate + TRX1 => adenosine 3',5'-bismonophosphate + sulphite + YLR043C disulphide + 2 H+  ([cytoplasm])
   Genes: g6971.t1 and g5093.t1

318. 3',5'-bisphosphate nucleotidase
   adenosine 3',5'-bismonophosphate + H2O => AMP + phosphate  ([cytoplasm])
   Genes: g3119.t1

319. ribonucleoside-triphosphate reductase (ATP)
   ATP + TRX1 => dATP + YLR043C disulphide + H2O  ([cytoplasm])
   Genes: g6971.t1

320. ribonucleoside-triphosphate reductase (CTP)
   CTP + TRX1 => dCTP + YLR043C disulphide + H2O  ([cytoplasm])
   Genes: g6971.t1

321. ribonucleoside-triphosphate reductase (GTP)
   GTP + TRX1 => dGTP + YLR043C disulphide + H2O  ([cytoplasm])
   Genes: g6971.t1

322. ribonucleoside-triphosphate reductase (UTP)
   UTP + TRX1 => dUTP + YLR043C disulphide + H2O  ([cytoplasm])
   Genes: g6971.t1

323. RNA_synthesis
   0.262 AMP + 2.4 ATP + 0.2 CMP + 0.322 GMP + 0.216 UMP + 2.4 H2O => 2.4 ADP + 2.4 phosphate + 2.4 H+ + RNA  ([cytoplasm])

324. uracil phosphoribosyltransferase
   PRPP + uracil <=> pyrophosphate + UMP  ([cytoplasm])
   Genes: g2959.t1

325. 5'-nucleotidase (UMP)
   UMP + H2O <=> phosphate + uridine  ([cytoplasm])
   Genes: g6154.t1

326. pyrimidine-nucleoside phosphorylase (uracil)
   phosphate + uridine <=> alpha-D-ribose 1-phosphate + uracil  ([cytoplasm])

327. purine-nucleoside phosphorylase (inosine)
   inosine + phosphate <=> alpha-D-ribose 1-phosphate + hypoxanthine  ([cytoplasm])
   Genes: g787.t1

328. yUMP synthetase
   ribose-5-phosphate + uracil <=> pseudouridine 5'-phosphate + H2O  ([cytoplasm])
   Genes: g7033.t1 or g5881.t1 or g4806.t1

329. uridine kinase (ATP:uridine)
   ATP + uridine => ADP + UMP + H+  ([cytoplasm])
   Genes: g2301.t1

330. uridine kinase (GTP:uridine)
   GTP + uridine => GDP + UMP + H+  ([cytoplasm])
   Genes: g2301.t1

331. CTP synthase (glutamine)
   ATP + L-glutamine + UTP + H2O => ADP + CTP + L-glutamate + phosphate + 2 H+  ([cytoplasm])
   Genes: g5120.t1

332. nucleoside diphosphate kinase
   ATP + CDP <=> ADP + CTP  ([cytoplasm])
   Genes: g3281.t1

333. glutaminase
   L-glutamine + H2O => ammonium + L-glutamate  ([cytoplasm])

334. glutamine-fructose-6-phosphate transaminase
   D-fructose 6-phosphate + L-glutamine => alpha-D-glucosamine 6-phosphate + L-glutamate  ([cytoplasm])
   Genes: g4267.t1

335. glucosamine-6-phosphate deaminase
   alpha-D-glucosamine 6-phosphate + H2O => ammonium + D-fructose 6-phosphate  ([cytoplasm])

336. mannose-6-phosphate isomerase
   D-mannose 6-phosphate <=> D-fructose 6-phosphate  ([cytoplasm])
   Genes: g537.t1

337. quinolinate synthase
   dihydroxyacetone phosphate + iminoaspartic acid => phosphate + quinolinate(2-) + 2 H2O  ([cytoplasm])

338. glutamate-5-semialdehyde dehydrogenase
   L-gamma-glutamyl phosphate + NADH + H+ => L-glutamic 5-semialdehyde + NAD + phosphate  ([cytoplasm])
   Genes: g6011.t1

339. glutathione peridoxase
   2 glutathione + hydrogen peroxide <=> glutathione disulfide + 2 H2O  ([cytoplasm])
   Genes: g1194.t1 or g4814.t1

340. glutathione oxidoreductase
   glutathione disulfide + NADPH + H+ => 2 glutathione + NADP(+)  ([cytoplasm])
   Genes: (g6601.t1 or g1194.t1) and g7651.t1

341. IMP dehydrogenase
   IMP + NAD + H2O <=> xanthosine-5-phosphate + NADH + H+  ([cytoplasm])
   Genes: g7241.t1

342. adenosine kinase
   adenosine + ATP => ADP + AMP + H+  ([cytoplasm])
   Genes: g4367.t1

343. methylenetetrahydrofolate dehydrogenase (NAD)
   5,10-methylenetetrahydrofolate(2-) + NAD => 5,10-methenyl-THF + NADH  ([cytoplasm])
   Genes: g1727.t2

344. thymidylate synthase
   5,10-methylenetetrahydrofolate(2-) + dUMP => dihydrofolic acid + dTMP  ([cytoplasm])
   Genes: g1063.t1

345. dihydrofolate reductase
   dihydrofolic acid + NADPH + H+ => THF + NADP(+)  ([cytoplasm])
   Genes: g1579.t1

346. 5'-nucleotidase (dTMP)
   dTMP + H2O => phosphate + thymidine  ([cytoplasm])

347. thymidine kinase (ATP:thymidine)
   ATP + thymidine => ADP + dTMP + H+  ([cytoplasm])

348. inosine monophosphate cyclohydrolase
   phosphoribosyl-formamido-carboxamide <=> IMP + H2O  ([cytoplasm])
   Genes: g7656.t1

349. 5'-nucleotidase (IMP)
   IMP + H2O <=> inosine + phosphate  ([cytoplasm])
   Genes: YALI0E11913g

350. insosine kinase
   ATP + inosine => ADP + IMP + H+  ([cytoplasm])

351. 3',5'-cyclic-nucleotide phosphodiesterase
   3',5'-cyclic IMP + H2O => IMP + H+  ([cytoplasm])
   Genes: g2672.t1

352. 3',5'-cyclic-nucleotide phosphodiesterase
   3',5'-cyclic GMP + H2O => GMP + H+  ([cytoplasm])
   Genes: g2672.t1

353. 3',5'-cyclic-nucleotide phosphodiesterase
   3',5'-cyclic CMP + H2O => CMP + H+  ([cytoplasm])
   Genes: g2672.t1

354. 3-(4-hydroxyphenyl-)lactate formation
   3-(4-hydroxyphenyl)pyruvate + NADH + H+ => 3-(4-hydroxyphenyl)lactate + NAD  ([mitochondrion])

355. 4-hydroxycinnamate formation
   3-(4-hydroxyphenyl)lactate => trans-4-coumarate + H2O  ([mitochondrion])

356. coumaroyl-CoA formation
   ATP + CoA + trans-4-coumarate => 4-coumaroyl-CoA + AMP + pyrophosphate  ([mitochondrion])

357. 4-hydroxybenzoyl-CoA formation
   4-coumaroyl-CoA + CoA + NAD + H2O => 4-hydroxybenzoyl-CoA + acetyl-CoA + NADH + H+  ([mitochondrion])

358. 4-hydroxybenzoate formation
   4-hydroxybenzoyl-CoA + H2O => 4-hydroxybenzoate + CoA + H+  ([mitochondrion])

359. hydroxybenzoate octaprenyltransferase
   4-hydroxybenzoate + hexaprenyl diphosphate => 3-hexaprenyl-4-hydroxybenzoic acid + pyrophosphate  ([mitochondrion])
   Genes: g5278.t1

360. 3-deoxy-D-arabino-heptulosonate 7-phosphate synthetase
   D-erythrose 4-phosphate(2-) + phosphoenolpyruvate + H2O => 7-phospho-2-dehydro-3-deoxy-D-arabino-heptonic acid + phosphate  ([cytoplasm])
   Genes: g301.t1 or g7211.t1

361. 3-dehydroquinate synthase
   7-phospho-2-dehydro-3-deoxy-D-arabino-heptonic acid => 3-dehydroquinate + phosphate  ([cytoplasm])
   Genes: g6195.t1

362. 3-dehydroquinate dehydratase
   3-dehydroquinate => 3-dehydroshikimate + H2O  ([cytoplasm])
   Genes: g6195.t1

363. shikimate dehydrogenase
   3-dehydroshikimate + NADPH + H+ => NADP(+) + shikimate  ([cytoplasm])
   Genes: g6195.t1

364. shikimate kinase
   ATP + shikimate => 3-phosphoshikimic acid + ADP + H+  ([cytoplasm])
   Genes: g6195.t1

365. 3-phosphoshikimate 1-carboxyvinyltransferase
   3-phosphoshikimic acid + phosphoenolpyruvate => 5-O-(1-carboxyvinyl)-3-phosphoshikimic acid + phosphate  ([cytoplasm])
   Genes: g6195.t1

366. chorismate synthase
   5-O-(1-carboxyvinyl)-3-phosphoshikimic acid => chorismate(2-) + phosphate  ([cytoplasm])
   Genes: g781.t1

367. chorismate mutase
   chorismate(2-) => prephenate(2-)  ([cytoplasm])
   Genes: g1728.t1

368. prephenate dehydratase
   prephenate(2-) + H+ => CO2 + keto-phenylpyruvate + H2O  ([cytoplasm])
   Genes: g2104.t1

369. prephenate dehydrogenase
   NAD + prephenate(2-) => 3-(4-hydroxyphenyl)pyruvate + CO2 + NADH  ([cytoplasm])

370. chorismate pyruvate lyase
   chorismate(2-) => 4-hydroxybenzoate + pyruvate  ([cytoplasm])

371. 3-hexaprenyl-4,5-dihydroxybenzoate hydroxylase
   3-hexaprenyl-4-hydroxybenzoic acid + 0.5 oxygen => 3-hexaprenyl-4,5-dihydroxybenzoic acid  ([cytoplasm])

372. 3-hexaprenyl-4-hydroxy-5-methoxybenzoate decarboxylase
   3-hexaprenyl-4-hydroxy-5-methoxybenzoic acid + H+ => 2-hexaprenyl-6-methoxyphenol + CO2  ([mitochondrion])

373. 3-hydroxyacyl-CoA dehydrogenase (3-oxodecanoyl-CoA)
   3-oxodecanoyl-CoA + NADH + H+ <=> (S)-3-hydroxydecanoyl-CoA + NAD  ([peroxisome])
   Genes: g3992.t1

374. 3-hydroxyacyl-CoA dehydratase (3-hydroxydecanoyl-CoA)
   (S)-3-hydroxydecanoyl-CoA <=> trans-dec-2-enoyl-CoA + H2O  ([peroxisome])
   Genes: g3992.t1

375. 3-hydroxyacyl-CoA dehydrogenase (3-oxodecanoyl-CoA)
   3-oxolauroyl-CoA + NADH + H+ <=> (S)-3-hydroxylauroyl-CoA + NAD  ([peroxisome])
   Genes: g3992.t1

376. 3-hydroxyacyl-CoA dehydratase (3-hydroxydodecanoyl-CoA)
   (S)-3-hydroxylauroyl-CoA <=> trans-dodec-2-enoyl-CoA + H2O  ([peroxisome])
   Genes: g3992.t1

377. 3-hydroxyacyl-CoA dehydrogenase (3-oxohexadecanoyl-CoA)
   3-oxopalmitoyl-CoA + NADH + H+ <=> (S)-3-hydroxypalmitoyl-CoA + NAD  ([peroxisome])
   Genes: g3992.t1

378. 3-hydroxyacyl-CoA dehydratase (3-hydroxyhexadecanoyl-CoA)
   (S)-3-hydroxypalmitoyl-CoA <=> hexadec-2-enoyl-CoA + H2O  ([peroxisome])
   Genes: g3992.t1

379. fatty acid oxidation
   7 CoA + hexadec-2-enoyl-CoA + 7 NAD + NADPH + 7 oxygen + 7 H2O => 8 acetyl-CoA + 7 hydrogen peroxide + 7 NADH + NADP(+) + 6 H+  ([peroxisome])
   Genes: (g4801.t1 or g4801.t1 or g4801.t1 or g4801.t1 or g4801.t1 or g4801.t1) and g944.t1 and g3992.t1 and g7029.t1 and g5929.t1

380. carnitine O-acetyltransferase
   (R)-carnitine + acetyl-CoA <=> CoA + O-acetylcarnitine  ([peroxisome])
   Genes: g5379.t1

381. citrate synthase
   acetyl-CoA + oxaloacetate(2-) + H2O => citrate(3-) + CoA + H+  ([peroxisome])
   Genes: g846.t1 or g846.t1

382. malate synthase
   acetyl-CoA + glyoxylate + H2O => (S)-malate + CoA + H+  ([peroxisome])
   Genes: g1643.t1

383. malate dehydrogenase
   (S)-malate + NAD <=> NADH + oxaloacetate(2-) + H+  ([peroxisome])
   Genes: g6978.t1 or g7650.t1

384. aspartate transaminase
   2-oxoglutarate + L-aspartate <=> L-glutamate + oxaloacetate(2-)  ([peroxisome])
   Genes: g6014.t1

385. tyrosine transaminase
   3-(4-hydroxyphenyl)pyruvate + L-glutamate => 2-oxoglutarate + L-tyrosine  ([peroxisome])
   Genes: g6014.t1

386. L-erythro-4-hydroxyglutamate:2-oxoglutarate aminotransferase
   2-oxoglutarate + erythro-4-hydroxy-L-glutamic acid => 4-hydroxy-2-oxoglutarate(2-) + L-glutamate  ([peroxisome])
   Genes: g6014.t1

387. fatty acid oxidation (butyryl-CoA)
   CoA + NAD + oxygen + H2O + butyryl-CoA <=> acetyl-CoA + hydrogen peroxide + NADH + H+  ([peroxisome])
   Genes: g3992.t1 and g944.t1 and (g4801.t1 or g4801.t1 or g4801.t1 or g4801.t1 or g4801.t1 or g4801.t1)

388. isocitrate dehydrogenase (NADP+)
   isocitrate(3-) + NADP(+) => 2-oxoglutarate + CO2 + NADPH  ([peroxisome])
   Genes: g4275.t1

389. fatty acid oxidation
   7 CoA + hexadec-2-enoyl-CoA + 7 NAD + 6 oxygen + 7 H2O => 8 acetyl-CoA + 6 hydrogen peroxide + 7 NADH + 7 H+  ([peroxisome])
   Genes: (g4801.t1 or g4801.t1 or g4801.t1 or g4801.t1 or g4801.t1 or g4801.t1) and g944.t1 and g3992.t1 and g7029.t1

390. fatty-acid--CoA ligase (hexadecenoate)
   ATP + CoA + palmitoleate <=> AMP + pyrophosphate + hexadec-2-enoyl-CoA  ([peroxisome])
   Genes: g6897.t1

391. 3-hydroxyacyl-CoA dehydrogenase (3-oxooctadecanoyl-CoA)
   3-oxooctadecanoyl-CoA + NADH + H+ <=> 3-hydroxyoctadecanoyl-CoA + NAD  ([peroxisome])
   Genes: g3992.t1

392. 3-hydroxyacyl-CoA dehydratase (3-hydroxyoctadecanoyl-CoA)
   3-hydroxyoctadecanoyl-CoA <=> trans-octadec-2-enoyl-CoA + H2O  ([peroxisome])
   Genes: g3992.t1

393. 3-hydroxyacyl-CoA dehydrogenase (3-oxotetradecanoyl-CoA)
   3-oxotetradecanoyl-CoA + NADH + H+ <=> (S)-3-hydroxytetradecanoyl-CoA + NAD  ([peroxisome])
   Genes: g3992.t1

394. 3-hydroxyacyl-CoA dehydratase (3-hydroxytetradecanoyl-CoA)
   (S)-3-hydroxytetradecanoyl-CoA <=> trans-tetradec-2-enoyl-CoA + H2O  ([peroxisome])
   Genes: g3992.t1

395. 3-isopropylmalate dehydratase
   (2R,3S)-3-isopropylmalate <=> 2-isopropylmaleic acid + H2O  ([cytoplasm])
   Genes: g1104.t1

396. 3-isopropylmalate dehydrogenase
   (2R,3S)-3-isopropylmalate + NAD => (2S)-2-isopropyl-3-oxosuccinate(2-) + NADH + H+  ([cytoplasm])
   Genes: g5970.t1

397. 2-oxo-4-methyl-3-carboxypentanoate decarboxylation
   (2S)-2-isopropyl-3-oxosuccinate(2-) + H+ => 4-methyl-2-oxopentanoate + CO2  ([cytoplasm])
   Genes: g6364.t1

398. 4-aminobenzoate synthase
   4-amino-4-deoxychorismate(2-) => 4-aminobenzoate + pyruvate + H+  ([cytoplasm])
   Genes: g1934.t1

399. 4-hydroxy-L-threonine synthase
   4-(phosphonooxy)-L-threonine + H2O => 4-hydroxy-L-threonine + phosphate  ([cytoplasm])
   Genes: g3356.t1

400. 4PP-IP5 depyrophosphorylation to IP6
   4-diphospho-1D-myo-inositol pentakisphosphate + H2O <=> myo-inositol hexakisphosphate + phosphate + 2 H+  ([cytoplasm])
   Genes: g6961.t1 or g3327.t1

401. 6PP-IP5 depyrophosphorylation to IP6
   6-diphospho-1D-myo-inositol pentakisphosphate + H2O <=> myo-inositol hexakisphosphate + phosphate + 2 H+  ([cytoplasm])
   Genes: g6961.t1 or g3327.t1

402. 5'-methylthioadenosine phosphorylase
   5'-S-methyl-5'-thioadenosine + phosphate => adenine + S-methyl-5-thio-alpha-D-ribose 1-phosphate  ([cytoplasm])
   Genes: g787.t1

403. 5-methylthioribose-1-phosphate isomerase
   S-methyl-5-thio-alpha-D-ribose 1-phosphate <=> S-methyl-5-thio-D-ribulose 1-phosphate  ([cytoplasm])

404. 5-methylthio-5-deoxy-D-ribulose 1-phosphate dehydratase
   S-methyl-5-thio-D-ribulose 1-phosphate => 5-(methylsulfanyl)-2,3-dioxopentyl phosphate + H2O  ([cytoplasm])

405. 5'-nucleotidase (AMP)
   AMP + H2O => adenosine + phosphate  ([cytoplasm])

406. 5'-nucleotidase (dCMP)
   dCMP + H2O => deoxycytidine + phosphate  ([cytoplasm])

407. deoxycytidine deaminase
   deoxycytidine + H2O => 2'-deoxyuridine + ammonium  ([cytoplasm])
   Genes: g1244.t1

408. deoxyuridine kinase (ATP:deoxyuridine)
   2'-deoxyuridine + ATP => ADP + dUMP + H+  ([cytoplasm])

409. 5'-nucleotidase (dUMP)
   dUMP + H2O => 2'-deoxyuridine + phosphate  ([cytoplasm])

410. dCMP deaminase
   dCMP + H+ + H2O <=> ammonium + dUMP  ([cytoplasm])
   Genes: g2867.t1

411. 5-diphosphoinositol-1,2,3,4,6-pentakisphosphate diphosphohydrolase
   5-diphospho-1D-myo-inositol pentakisphosphate + H2O => myo-inositol hexakisphosphate + phosphate + 2 H+  ([cytoplasm])
   Genes: g3327.t1

412. 5-formyltetrahydrofolate:10-formyltetrahydrofolate isomerase
   5-formyltetrahydrofolic acid + ATP + H2O => 10-formyl-THF + ADP + phosphate + H+  ([cytoplasm])

413. acetyl-CoA acyltransferase (hexadecanoyl-CoA)
   3-oxooctadecanoyl-CoA + CoA => acetyl-CoA + palmitoyl-CoA  ([peroxisome])
   Genes: g944.t1